Pentose and glucuronate interconversion in Limimaricola cinnabarinus LL-001

Class: Carbohydrate metabolism. Proteins placed by automatic annotation (unreviewed entries).

Member: glucuronate isomerase (EC 5.3.1.12). Genes: MBELCI_3483 (U2YPV8), MBELCI_3484 (U2Z8Q2)
  D-glucuronate = D-fructuronate [RHEA:13049]
Member: mannonate dehydratase (EC 4.2.1.8). Genes: uxuA (MBELCI_3452, U2Z7J2)
  D-mannonate = 2-dehydro-3-deoxy-D-gluconate + H2O [RHEA:20097]
